Organism: Microbacterium oxydans. Proteins placed by automatic annotation (unreviewed entries).

Sub-pathway: 1,4-dihydroxy-2-naphthoate from chorismate
Step 2 of 7: 2-succinyl-5-enolpyruvyl-6-hydroxy-3-cyclohexene-1-carboxylic-acid synthase (EC 2.2.1.9). Genes: menD (RS83_01375, A0A0F0LC05)
  isochorismate + 2-oxoglutarate + H(+) = 5-enolpyruvoyl-6-hydroxy-2-succinyl-cyclohex-3-ene-1-carboxylate + CO2 [RHEA:25593]
Step 4 of 7: o-succinylbenzoate synthase (EC 4.2.1.113). Genes: tfdD (RS83_01832, A0A0F0LCE2)
  (1R,6R)-6-hydroxy-2-succinyl-cyclohexa-2,4-diene-1-carboxylate = 2-succinylbenzoate + H2O [RHEA:10196]
Step 6 of 7: 1,4-dihydroxy-2-naphthoyl-CoA synthase (EC 4.1.3.36). Genes: menB (RS83_01833, A0A0F0L7R1)
  2-succinylbenzoyl-CoA + H(+) = 1,4-dihydroxy-2-naphthoyl-CoA + H2O [RHEA:26562]

Not placed at a step:
Other members. Genes: menC (RS83_01180, A0A0F0LA73)

Pathway: 1,4-dihydroxy-2-naphthoate biosynthesis (quinol/quinone metabolism) in Microbacterium oxydans.
